Organism: Oryza alta
Source: MapMan bin assignment (PLAZA 5.0)

Genes assigned to this bin (11):
GWHGAZTO000989, GWHGAZTO002542, GWHGAZTO004002, GWHGAZTO013001, GWHGAZTO015373, GWHGAZTO036372, GWHGAZTO055006, GWHGAZTO056339, GWHGAZTO065018, GWHGAZTO067257, GWHGAZTO085270

MapMan bin: Vesicle trafficking > post-Golgi trafficking > clathrin coated vesicle (CCV) machinery > CCV accessory factor activities > clathrin uncoating protein (AUL)
Identifier: 22.3.1.8.4
Parent bin: Vesicle trafficking > post-Golgi trafficking > clathrin coated vesicle (CCV) machinery > CCV accessory factor activities
